Selenocysteinyl-tRNA(Sec) biosynthesis in Acrocephalus arundinaceus

Class: Aminoacyl-tRNA biosynthesis. Proteins placed by automatic annotation (unreviewed entries).

Sub-pathway: selenocysteinyl-tRNA(Sec) from L-seryl-tRNA(Sec) (archaeal/eukaryal route)
Step 2 of 2: O-phospho-L-seryl-tRNA(Sec):L-selenocysteinyl-tRNA synthase (EC 2.9.1.2). Genes: Sepsecs (ACRARU_R09576, A0A7K7P3T9)
  O-phospho-L-seryl-tRNA(Sec) + selenophosphate + H2O = L-selenocysteinyl-tRNA(Sec) + 2 phosphate [RHEA:25041]
